Organism: Lupinus albus
Source: MapMan bin assignment (PLAZA 5.0)

NOC complexes (5):
Lalb_Chr04g0253821, Lalb_Chr03g0031641, Lalb_Chr06g0176371, Lalb_Chr06g0164451, Lalb_Chr01g0007101

Factor (4):
Lalb_Chr01g0023171, Lalb_Chr03g0043351, Lalb_Chr03g0043361, Lalb_Chr19g0124391

Factor (1):
Lalb_Chr02g0155801

ATP-dependent factor (3):
Lalb_Chr20g0113891, Lalb_Chr20g0113901, Lalb_Chr20g0113911

Factor (1):
Lalb_Chr10g0104171

Factor (1):
Lalb_Chr18g0060821

MapMan bin: Protein biosynthesis > ribosome biogenesis > large ribosomal subunit (LSU) > LSU processome > pre-60S ribosomal subunit nuclear export
Identifier: 17.1.2.2.2
Parent bin: Protein biosynthesis > ribosome biogenesis > large ribosomal subunit (LSU) > LSU processome
Child terms with annotated genes: Protein biosynthesis > ribosome biogenesis > large ribosomal subunit (LSU) > LSU processome > pre-60S ribosomal subunit nuclear export > NOC export complexes (5); Protein biosynthesis > ribosome biogenesis > large ribosomal subunit (LSU) > LSU processome > pre-60S ribosomal subunit nuclear export > export factor (ARX1) (4); Protein biosynthesis > ribosome biogenesis > large ribosomal subunit (LSU) > LSU processome > pre-60S ribosomal subunit nuclear export > export factor (Bud20) (1); Protein biosynthesis > ribosome biogenesis > large ribosomal subunit (LSU) > LSU processome > pre-60S ribosomal subunit nuclear export > ATP-dependent export factor (MDN1) (3); Protein biosynthesis > ribosome biogenesis > large ribosomal subunit (LSU) > LSU processome > pre-60S ribosomal subunit nuclear export > export factor (NMD3) (1); Protein biosynthesis > ribosome biogenesis > large ribosomal subunit (LSU) > LSU processome > pre-60S ribosomal subunit nuclear export > export factor (MRT4) (1)
